A KEGG organism pathway
Organism: Tigriopus californicus (tidepool copepod) (Eukaryotes > Animals > other Arthropods > Crustaceans)
Projected from a reference pathway through KEGG orthologs, so not all of it need apply to this organism.

Reaction sequence 1
1. beta-D-Glucose 6-phosphate => D-Glucono-1,5-lactone 6-phosphate. beta-D-Glucose 6-phosphate + NADP+ <=> D-Glucono-1,5-lactone 6-phosphate + NADPH + H+ (R02736, EC 1.1.1.363, 1.1.1.49). Catalysed by glucose-6-phosphate 1-dehydrogenase: Zw (131883400), 131883583, 131889270. Alternatively: beta-D-Glucose 6-phosphate + NAD+ <=> D-Glucono-1,5-lactone 6-phosphate + NADH + H+ (R10907, EC 1.1.1.363). Catalysed by glucose-6-phosphate 1-dehydrogenase: Zw, 131883583, 131889270.
2. D-Glucono-1,5-lactone 6-phosphate => 6-Phospho-D-gluconate. D-Glucono-1,5-lactone 6-phosphate + H2O <=> 6-Phospho-D-gluconate (R02035, EC 3.1.1.31). Catalysed by 6-phosphogluconolactonase: 131888679.
3. 6-Phospho-D-gluconate => D-Ribulose 5-phosphate. 6-Phospho-D-gluconate + NADP+ <=> D-Ribulose 5-phosphate + CO2 + NADPH + H+ (R01528, EC 1.1.1.44). Catalysed by 6-phosphogluconate dehydrogenase: Pgd (131885175). Alternatively: 6-Phospho-D-gluconate + NAD+ <=> D-Ribulose 5-phosphate + CO2 + NADH + H+ (R10221, EC 1.1.1.343). Catalysed by 6-phosphogluconate dehydrogenase: Pgd.
4. D-Ribulose 5-phosphate <=> D-Xylulose 5-phosphate (R01529, EC 5.1.3.1). Catalysed by ribulose-phosphate 3-epimerase: Rpe (131887686).
5. From the product of step 3: D-Ribulose 5-phosphate <=> D-Ribose 5-phosphate. D-Ribose 5-phosphate <=> D-Ribulose 5-phosphate (R01056, EC 5.3.1.6). Catalysed by ribose 5-phosphate isomerase A: Rpi (131888855).
6. D-Ribose 5-phosphate + D-Xylulose 5-phosphate <=> Sedoheptulose 7-phosphate + D-Glyceraldehyde 3-phosphate. Sedoheptulose 7-phosphate + D-Glyceraldehyde 3-phosphate <=> D-Ribose 5-phosphate + D-Xylulose 5-phosphate (R01641, EC 2.2.1.1). Catalysed by transketolase: 131892862.
7. Sedoheptulose 7-phosphate + D-Glyceraldehyde 3-phosphate <=> D-Erythrose 4-phosphate + D-Fructose 6-phosphate (R08575, EC 2.2.1.2). Catalysed by transaldolase: Taldo (131892879).
8. D-Erythrose 4-phosphate + D-Xylulose 5-phosphate <=> D-Fructose 6-phosphate + D-Glyceraldehyde 3-phosphate. D-Fructose 6-phosphate + D-Glyceraldehyde 3-phosphate <=> D-Erythrose 4-phosphate + D-Xylulose 5-phosphate (R01067, EC 2.2.1.1). Catalysed by transketolase: 131892862.
9. D-Fructose 6-phosphate <=> alpha-D-Glucose 6-phosphate. alpha-D-Glucose 6-phosphate <=> D-Fructose 6-phosphate (R13199, EC 5.3.1.9). Catalysed by glucose-6-phosphate isomerase: Pgi (131884586).
10. alpha-D-Glucose 6-phosphate <=> beta-D-Glucose 6-phosphate (R02739, EC 5.3.1.9). Catalysed by glucose-6-phosphate isomerase: Pgi.

Reaction sequence 2 (genes listed for only part of it)
1. D-Ribulose 5-phosphate + Formaldehyde <=> D-arabino-Hex-3-ulose 6-phosphate. Reaction R05338. No gene is listed for this step.
2. D-arabino-Hex-3-ulose 6-phosphate <=> D-Fructose 6-phosphate. Reaction R05339. No gene is listed for this step.
3. D-Fructose 6-phosphate => D-Fructose 1,6-bisphosphate. ATP + D-Fructose 6-phosphate <=> ADP + D-Fructose 1,6-bisphosphate (R00756, EC 2.7.1.11). Catalysed by 6-phosphofructokinase 1: Pfk (131889496).
4. D-Fructose 1,6-bisphosphate <=> D-Glyceraldehyde 3-phosphate. D-Fructose 1,6-bisphosphate <=> Glycerone phosphate + D-Glyceraldehyde 3-phosphate (R01068, EC 4.1.2.13). Catalysed by fructose-bisphosphate aldolase, class I: 131881059, Ald1 (131891009); fructose-bisphosphate aldolase, class II: 131880024.

Further reactions
- D-Ribose 5-phosphate <=> 5-Phospho-alpha-D-ribose 1-diphosphate. ATP + D-Ribose 5-phosphate <=> AMP + 5-Phospho-alpha-D-ribose 1-diphosphate (R01049, EC 2.7.6.1). Catalysed by ribose-phosphate pyrophosphokinase: Prps (131878396), 131880874.
- D-Fructose 1,6-bisphosphate => D-Fructose 6-phosphate. D-Fructose 1,6-bisphosphate + H2O <=> D-Fructose 6-phosphate + Orthophosphate (R00762, EC 3.1.3.11). Catalysed by fructose-1,6-bisphosphatase I: fbp (131887499), 131891148.
- alpha-D-Glucose 6-phosphate <=> beta-D-Fructose 6-phosphate (R02740, EC 5.3.1.9). Catalysed by glucose-6-phosphate isomerase: Pgi.
- D-Glucono-1,5-lactone => D-Gluconic acid. D-Glucono-1,5-lactone + H2O <=> D-Gluconic acid (R01519, EC 3.1.1.17). Catalysed by gluconolactonase: 131887117, 131887127.
- D-Ribose <=> D-Ribose 5-phosphate. ATP + D-Ribose <=> ADP + D-Ribose 5-phosphate (R01051, EC 2.7.1.15). Catalysed by ribokinase: 131886176.
- alpha-D-Ribose 1-phosphate <=> D-Ribose 5-phosphate (R01057, EC 5.4.2.2, 5.4.2.7). Catalysed by phosphoglucomutase: Pgm1 (131877162); phosphoglucomutase / phosphopentomutase: Pgm2a (131888156).
- Sedoheptulose => Sedoheptulose 7-phosphate. ATP + Sedoheptulose <=> ADP + Sedoheptulose 7-phosphate (R01844, EC 2.7.1.14). Catalysed by sedoheptulokinase: 131878020.
- 2-Deoxy-D-ribose 1-phosphate <=> 2-Deoxy-D-ribose 5-phosphate (R02749, EC 5.4.2.7). Catalysed by phosphoglucomutase / phosphopentomutase: Pgm2a.
- Deoxyribose <=> 2-Deoxy-D-ribose 5-phosphate. 2-Deoxy-D-ribose 5-phosphate + ADP <=> Deoxyribose + ATP (R02750, EC 2.7.1.15). Catalysed by ribokinase: 131886176.

Compounds on the reference map, across all species
Pyruvate; D-Glucose; D-Fructose 6-phosphate; D-Ribose 5-phosphate; D-Glyceraldehyde 3-phosphate; 5-Phospho-alpha-D-ribose 1-diphosphate; D-Ribose; 3-Phospho-D-glycerate; D-Glucono-1,5-lactone; D-Ribulose 5-phosphate; 2-Dehydro-3-deoxy-D-gluconate; beta-D-Glucose; D-Xylulose 5-phosphate; D-Gluconic acid; D-Glycerate; D-Erythrose 4-phosphate; 6-Phospho-D-gluconate; D-Fructose 1,6-bisphosphate; D-Glyceraldehyde; alpha-D-Ribose 1-phosphate; 2-Phospho-D-glycerate; alpha-D-Glucose 6-phosphate; 2-Deoxy-D-ribose 1-phosphate; 2-Deoxy-D-ribose 5-phosphate; D-Ribose 1,5-bisphosphate; beta-D-Glucose 6-phosphate; D-Ribulose 1,5-bisphosphate; 6-Phospho-2-dehydro-D-gluconate; D-Glucono-1,5-lactone 6-phosphate; Deoxyribose; Sedoheptulose; 2-Amino-2-deoxy-D-gluconate; 2-Dehydro-3-deoxy-6-phospho-D-gluconate; Sedoheptulose 7-phosphate; D-arabino-Hex-3-ulose 6-phosphate; 2-Keto-D-gluconic acid; D-Glucosaminate-6-phosphate

Name of this pathway: Pentose phosphate pathway - Tigriopus californicus (tidepool copepod)
KEGG pathway tcf00030
Class: Metabolism > Carbohydrate metabolism

The pentose phosphate pathway is a process of glucose turnover that produces NADPH as reducing equivalents and pentoses as essential parts of nucleotides. There are two different phases in the pathway. One is irreversible oxidative phase in which glucose-6P is converted to ribulose-5P by oxidative decarboxylation, and NADPH is generated. The other is reversible non-oxidative phase in which phosphorylated sugars are interconverted to generate xylulose-5P, ribulose-5P, and ribose-5P. Phosphoribosyl pyrophosphate (PRPP) formed from ribose-5P is an activated compound used in the biosynthesis of histidine and purine/pyrimidine nucleotides. This pathway map also shows the Entner-Doudoroff pathway where 6-P-gluconate is dehydrated and then cleaved into pyruvate and glyceraldehyde-3P.

Modules complete in this genome
- Pentose phosphate pathway (Pentose phosphate cycle) (M00004)
- PRPP biosynthesis, ribose-5P => PRPP (M00005)
- Pentose phosphate pathway, oxidative phase, glucose-6P => ribulose-5P (M00006)
- Pentose phosphate pathway, non-oxidative phase, fructose-6P => ribose-5P (M00007)

Related pathways
- Glycolysis / Gluconeogenesis; Pentose and glucuronate interconversions; Galactose metabolism; Purine metabolism; Pyrimidine metabolism; Histidine metabolism; Glyoxylate and dicarboxylate metabolism; Vitamin B6 metabolism
